MapMan bin: Protein homeostasis > ubiquitin-proteasome system > 26S proteasome > 20S core particle > beta-type components > component beta type-5
Species: Trifolium pratense
Database: MapMan bin assignment (PLAZA 5.0)
Identifier: 19.2.5.1.2.5
Parent bin: Protein homeostasis > ubiquitin-proteasome system > 26S proteasome > 20S core particle > beta-type components

Genes assigned to this bin (2):
- TPR.G26137
- TPR.G31019
